Entner-Doudoroff pathway in Cupriavidus basilensis

Class: Carbohydrate metabolism. Proteins placed by automatic annotation (unreviewed entries).

Member: phosphogluconate dehydratase (EC 4.2.1.12). Genes: edd (RR42_m1265, A0A0C4YD93), edd (RR42_s3479, A0A0C4YRE9)
  6-phospho-D-gluconate = 2-dehydro-3-deoxy-6-phospho-D-gluconate + H2O [RHEA:17277]
